D-galactonate degradation in Pseudoduganella dura

Class: Carbohydrate acid metabolism. Proteins placed by automatic annotation (unreviewed entries).

Sub-pathway: D-glyceraldehyde 3-phosphate and pyruvate from D-galactonate
Step 1 of 3: galactonate dehydratase (EC 4.2.1.6). Genes: dgoD (GJV26_13195, A0A6I3X968)
  D-galactonate = 2-dehydro-3-deoxy-D-galactonate + H2O [RHEA:18649]
